Hydrogen sulfide biosynthesis in Mycobacterium numidiamassiliense

Class: Sulfur metabolism. Proteins placed by automatic annotation (unreviewed entries).

Sub-pathway: sulfite from sulfate
Step 1 of 3: sulfate adenylyltransferase (EC 2.7.7.4). Genes: cysD (MNAB215_3695, A0A2U3PCM7)
  sulfate + ATP + H(+) = adenosine 5'-phosphosulfate + diphosphate [RHEA:18133]
Step 1 of 3: sulfate adenylyltransferase (EC 2.7.7.4); adenylyl-sulfate kinase (EC 2.7.1.25). Genes: cysC (MNAB215_3531, A0A2U3PC61), cysC (MNAB215_3696, A0A2U3PCM3)
  sulfate + ATP + H(+) = adenosine 5'-phosphosulfate + diphosphate [RHEA:18133]
  adenosine 5'-phosphosulfate + ATP = 3'-phosphoadenylyl sulfate + ADP + H(+) [RHEA:24152]
